UMP biosynthesis via salvage pathway in Nonomuraea montanisoli

Class: Pyrimidine metabolism. Proteins placed by automatic annotation (unreviewed entries).

Sub-pathway: UMP from uracil
Step 1 of 1: uracil phosphoribosyltransferase (EC 2.4.2.9). Genes: upp (HTZ77_15110, A0A7Y6I7A6)
  UMP + diphosphate = 5-phospho-alpha-D-ribose 1-diphosphate + uracil [RHEA:13017]
